Alginate biosynthesis in Streptomyces alboniger

Class: Glycan biosynthesis. Proteins placed by automatic annotation (unreviewed entries).

Other members. Genes: CP975_03365 (A0A5J6H9F3)
